2792979.8 (emmamglass/bacterialvaginosis_interactions), a genome-scale metabolic model of Gardnerella swidsinskii: subsystems with one or two reactions
The model file names no subsystems; reactions are grouped by the subsystem or pathway that their identifiers have in BiGG, VMH, KEGG or MetaCyc, so a group may be only a fragment of its pathway.
Gene identifiers with a prefix, such as gva:HMPREF0424_1201, appear to be sequence matches in KEGG and can belong to other species.

Biotin metabolism
1. Biotin:CoA ligase (AMP-forming), EC 6.2.1.11, 6.3.4.10, 6.3.4.11
   BIOT + ATP → PPi + Biotinyl-5-AMP  (cytosol)
   Genes: gva:HMPREF0424_1201 or wci:WS105_0555
2. Biotinyl-5'-AMP:apo-[carboxylase] ligase (AMP-forming), EC 6.3.4.10, 6.3.4.11, 6.3.4.15
   Apo-[carboxylase] + Biotinyl-5-AMP ⇌ AMP + Holo-[carboxylase] + 2 H+  (cytosol)
   Genes: gva:HMPREF0424_1201 or wci:WS105_0555

Aminoacyl-tRNA biosynthesis
1. Glu-Trna(Gln):L-Glutamine Amido-Ligase(Adp-Forming), EC 6.3.5.7
   Glu-tRNA(Gln) + H2O + ATP + L-Glutamine ⇌ Gln-tRNA(Gln) + ADP + Phosphate + L-Glutamate + H+  (cytosol)
   Genes: gvg:HMPREF0421_20063 or gva:HMPREF0424_0105 or nac:AQV86_03005 or gvg:HMPREF0421_20065
2. Asp-tRNA(Asn):L-glutamine amido-ligase (ADP-forming), EC 6.3.5.6
   Asn-tRNA(Asn) + ADP + Phosphate + L-Glutamate + 2 H+ ⇌ Asp-tRNA(Asn) + H2O + ATP + L-Glutamine  (cytosol)
   Genes: gvg:HMPREF0421_20063 or gva:HMPREF0424_0105 or nac:AQV86_03005 or gvg:HMPREF0421_20065

enterobacterial common antigen biosynthesis
1. Udp-N-Acetyl-D-Glucosamine:Undecaprenyl-Phosphate N-Acetyl-D-Glucosamine Phosphotransferase, EC 2.7.8.33
   UDP-N-acetylglucosamine + Undecaprenylphosphate ⇌ Undecaprenyl diphospho N-acetyl-glucosamine + UMP  (cytosol)
   Genes: gva:HMPREF0424_1083

N-Glycan biosynthesis
1. GDPmannose:dolichyl-phosphate O-beta-D-mannosyltransferase, EC 2.4.1.83
   GDP-mannose + Dolichyl phosphate + H+ ⇌ Dolichyl phosphate D-mannose + GDP  (cytosol)
   Genes: nsr:NS506_07821 or nph:NP_4658A

Ubiquinone and other terpenoid-quinone biosynthesis
1. Tyrosine Transaminase, EC 2.6.1.1, 2.6.1.5, 2.6.1.57
   L-Tyrosine + 2-Oxoglutarate ⇌ p-hydroxyphenylpyruvate + L-Glutamate  (cytosol)
   Genes: gva:HMPREF0424_1220 or gva:HMPREF0424_0235
2. rxn04673, EC 2.5.1.-
   1-4-Dihydroxy-2-naphthoate + Phytyl diphosphate → Demethylphylloquinone + CO2 + PPi + 2 H+  (cytosol)
   Genes: gva:HMPREF0424_0615

Phenylpropanoid biosynthesis
1. Beta-D-Glucosyl-2-Coumarinate Glucohydrolase, EC 3.2.1.21
   beta-D-Glucosyl-2-coumarinate + H2O ⇌ beta-D-Glucose + 2-Coumarinate  (cytosol)
   Genes: noa:BKM31_32915 or now:GBF35_11770

ribose phosphorylation
1. D-Ribose Pyranase, EC 5.-.-.-, 5.4.99.-, 5.4.99.62
   Ribose ⇌ beta-D-Ribofuranose  (cytosol)
   Genes: gva:HMPREF0424_1335

lactose degradation II
1. 3-Ketolactose Hydrolase, EC 3.2.1.23
   3-Ketolactose + H2O ⇌ 3-Keto-beta-D-galactose + beta-D-Glucose  (cytosol)
   Genes: bbf:BBB_0459

Nitrogen metabolism
1. reduced ferredoxin:dinitrogen oxidoreductase (ATP-hydrolysing), EC 1.18.6.1
   N2 + 8 Reducedferredoxin + 16 H2O + 16 ATP ⇌ 8 Oxidizedferredoxin + H2 + 16 ADP + 16 Phosphate + 2 NH3 + 6 H+  (cytosol)
   Genes: mdv:C5Q96_04625
2. ATP:carbamate phosphotransferase, EC 2.7.2.2
   Carbamate + ATP ⇌ ADP + Carbamoylphosphate  (cytosol)
   Genes: gva:HMPREF0424_0918 or gva:HMPREF0424_0917 or haxi:HAALTHF_04080n

Chloroalkane and chloroalkene degradation
1. Reduced Ferredoxin:Acetylene Oxidoreductase (Atp-Hydrolysing), EC 1.18.6.1
   Ethyne + H2O + ATP + H+ + Reducedferredoxin ⇌ Ethylene + ADP + Phosphate + Oxidizedferredoxin  (cytosol)
   Genes: mdv:C5Q96_04625
2. cis-3-Chloro-2-propene-1-ol:NAD+ oxidoreductase, EC 1.1.1.1
   cis-3-Chloro-2-propene-1-ol + NAD ⇌ cis-3-Chloroallyl aldehyde + NADH + H+  (cytosol)
   Genes: gva:HMPREF0424_0254

Pentose and glucuronate interconversions
1. GALU, EC 2.7.7.9
   UTP + Glucose-1-phosphate ⇌ UDP-glucose + PPi  (cytosol)
   Genes: gva:HMPREF0424_0790

Glyoxylate and dicarboxylate metabolism
1. Phosphoglycolate Phosphatase, Glyoxysomal, EC 3.1.3.18
   2-Phosphoglycolate + H2O → Glycolate + Phosphate  (cytosol)
   Genes: gva:HMPREF0424_0795 or cgy:CGLY_10085
2. Formyltetrahydrofolate Hydrolase, EC 3.5.1.10
   H2O + 10-Formyltetrahydrofolate ⇌ Formate + H+ + Tetrahydrofolate  (cytosol)
   Genes: sali:L593_08190

D-Alanine metabolism
1. ALAR, EC 5.1.1.1
   L-Alanine ⇌ D-Alanine  (cytosol)
   Genes: coa:DR71_1499 or rrs:RoseRS_2559 or gva:HMPREF0424_1052
2. ALAALAr, EC 6.3.2.4
   ATP + 2 D-Alanine → ADP + Phosphate + H+ + Ala-Ala  (cytosol)
   Genes: gva:HMPREF0424_1233

Steroid hormone biosynthesis
1. Estrone 3-sulfate sulfohydrolase, EC 3.1.6.1, 3.1.6.2
   Estrone 3-sulfate + H2O → Estrone + Sulfate + H+  (cytosol)
   Genes: vir:X953_15095

molybdenum cofactor biosynthesis
1. ATP:molybdopterin adenylyltransferase, EC 2.7.7.75
   Molybdopterin + ATP ⇌ 5'-O-{[({[(5aR,8R,9aR)-2-amino-4-oxo-6-sulfanyl-7-sulfido-3,5,5a,8,9a,10-hexahydro-4H-pyrano[3,2-g]pteridin-8-yl]methoxy}phosphinato)oxy]phosphinato}adenosine + PPi  (cytosol)
   Genes: bbay:A4V04_07180
2. Adenylyl-Molybdopterin:Molybdate Molybdate Transferase (Amp-Forming), EC 2.10.1.1
   Molybdate + 5'-O-{[({[(5aR,8R,9aR)-2-amino-4-oxo-6-sulfanyl-7-sulfido-3,5,5a,8,9a,10-hexahydro-4H-pyrano[3,2-g]pteridin-8-yl]methoxy}phosphinato)oxy]phosphinato}adenosine + H+ ⇌ Mo-molybdopterin + H2O + AMP  (cytosol)
   Genes: iva:Isova_2221 or aai:AARI_04680

Ascorbate and aldarate metabolism
1. rxn07486, EC 2.7.1.69
   L-Ascorbate + Protein N-pros-phosphohistidine ⇌ L-Ascorbate 6-phosphate + Protein histidine  (cytosol)
   Genes: gva:HMPREF0424_1264 or gva:HMPREF0424_1267 or gva:HMPREF0424_1266 or gva:HMPREF0424_0633

Inositol phosphate metabolism
1. 1D-myo-Inositol 1-phosphate phosphohydrolase, EC 3.1.3.25
   Inositol 1-phosphate + H2O → L-Inositol + Phosphate  (cytosol)
   Genes: gva:HMPREF0424_0896
2. 1D-myo-Inositol 4-phosphate phosphohydrolase, EC 3.1.3.25
   Inositol 4-phosphate + H2O → Phosphate + L-Inositol  (cytosol)
   Genes: gva:HMPREF0424_0896

Styrene degradation
1. Acrylamidase, EC 3.5.1.4
   Acrylamide + H2O → Acrylate + NH3  (cytosol)
   Genes: lagg:B0E33_10030

Tryptophan metabolism
1. Indole Acetamide Hydrolase, EC 3.5.1.4
   Indole-3-acetamide + H2O → Indoleacetate + NH3  (cytosol)
   Genes: lagg:B0E33_10030
2. Acetyl-CoA:aralkylamine N-acetyltransferase, EC 2.3.1.87
   Serotonin + Acetyl-CoA → N-Acetylserotonin + CoA + H+  (cytosol)
   Genes: sff:FOB90_08355

Synthesis and degradation of ketone bodies
1. Hydroxymethylglutaryl Coa Synthase, Mitochondrial, EC 2.3.3.10, 4.1.3.5
   Acetoacetyl-CoA + H2O + Acetyl-CoA → CoA + H+ + HMG-CoA  (cytosol)
   Genes: gva:HMPREF0424_0359

Sulfur metabolism
1. alkanesulfonate, reduced-FMN:oxygen oxidoreductase, EC 1.14.14.5
   Alkanesulfonate + FMNH2 + O2 ⇌ RCHO + H2O + FMN + Sulfite  (cytosol)
   Genes: pam:PANA_1376

Butirosin and neomycin biosynthesis
1. FMN reductase, EC 1.5.1.-, 1.5.1.29, 1.5.1.38
   NADPH + FMN + H+ ⇌ NADP + FMNH2  (cytosol)
   Genes: gvg:HMPREF0421_20229

superpathway of seleno-compound metabolism
1. O3-Acetyl-L-serine acetate-lyase (adding hydrogen sulfide), EC 2.5.1.47
   O-Acetyl-L-serine + Selenide ⇌ Selenocysteine + Acetate  (cytosol)
   Genes: gva:HMPREF0424_0549 or pfla:Pflav_073950

cyanate degradation
1. Carbonic acid hydro-lyase, EC 4.2.1.1
   H+ + H2CO3 ⇌ H2O + CO2  (cytosol)
   Genes: gva:HMPREF0424_0017

Naphthalene degradation
1. Alcohol:Nad+ Oxidoreductase, EC 1.1.1.1
   (2-Naphthyl)methanol + NAD ⇌ 2-Naphthaldehyde + NADH + H+  (cytosol)
   Genes: gva:HMPREF0424_0254
2. 1-Hydroxymethylnaphthalene:Nad+ Oxidoreductase, EC 1.1.1.1
   1-Naphthalenemethanol + NAD ⇌ 1-Naphthaldehyde + NADH + H+  (cytosol)
   Genes: gva:HMPREF0424_0254

Fatty Acid Degradation
1. primary_alcohol:NAD+ oxidoreductase, EC 1.1.1.1, 1.1.1.71
   1-Alcohol + NAD ⇌ NADH + H+ + RCHO  (cytosol)
   Genes: gva:HMPREF0424_0254
2. Acetyl-Coa C-Acyltransferase, Putative / 3-Ketoacyl-Coa Thiolase, Putative, EC 2.3.1.9
   2 Acetyl-CoA ⇌ CoA + Acetoacetyl-CoA  (cytosol)
   Genes: gva:HMPREF0424_0362

Butanoate metabolism
1. butanal dehydrogenase, EC 1.2.1.10, 1.2.1.57, 1.2.1.87
   Butanal + NAD + CoA ⇌ Butyryl-CoA + NADH + H+  (cytosol)
   Genes: gva:HMPREF0424_0254
2. 4-Hydroxybutanoate:NAD+ oxidoreductase, EC 1.1.1.61, 1.2.1.16
   4-Oxobutanoate + NADH + H+ ⇌ 4-Hydroxybutanoate + NAD  (cytosol)
   Genes: gva:HMPREF0424_0561

Limonene and pinene degradation
1. 4-isopropenyl-7-methyloxepan-2-one lactonohydrolase, EC 3.1.1.83
   (4S,7R)-4-Isopropenyl-7-methyl-2-oxo-oxepanone + H2O → (3S)-6-Hydroxy-3-isopropenyl-heptanoate + H+  (cytosol)
   Genes: lmoi:VV02_08280

Caprolactam degradation
1. epsilon-Caprolactone lactonohydrolase, EC 3.1.1.-, 3.1.1.17
   2-Oxepanone + H2O → 6-Hydroxyhexanoate + H+  (cytosol)
   Genes: lmoi:VV02_08280

Histidine metabolism
1. 5-Amino-2-oxopentanoate:2-oxoglutarate aminotransferase, EC 2.6.1.9
   imidazole acetol-phosphate + L-Glutamate ⇌ L-histidinol-phosphate + 2-Oxoglutarate  (cytosol)
   Genes: gva:HMPREF0424_0235

Fatty acid elongation
1. Acetyl-Coa C-Acyltransferase, Putative / 3-Ketoacyl-Coa Thiolase, Putative, EC 2.3.1.16, 2.3.1.9
   Acetyl-CoA + Butyryl-CoA ⇌ 3-Oxohexanoyl-CoA + CoA  (cytosol)
   Genes: gva:HMPREF0424_0362

Glutathione metabolism
1. Cytosol Aminopeptidase, EC 3.4.11.1, 3.4.11.2, 3.4.11.23
   R-S-Cysteinylglycine + H2O ⇌ R-S-Alanine + Glycine  (cytosol)
   Genes: gva:HMPREF0424_1149
2. L-cysteinylglycine dipeptidase, EC 3.4.11.1, 3.4.11.2, 3.4.11.23
   Cys-Gly + H2O ⇌ Glycine + L-Cysteine  (cytosol)
   Genes: gva:HMPREF0424_1149

glycerol degradation V
1. Phosphoenolpyruvate:glycerone phosphotransferase, EC 2.7.1.121
   Glycerone + Phosphoenolpyruvate → Pyruvate + Glycerone-phosphate  (cytosol)
   Genes: cug:C1N91_08300

Chlorocyclohexane and chlorobenzene degradation
1. Chloroacetic acid halidohydrolase, EC 3.8.1.2, 3.8.1.3
   Chloroacetic acid + H2O ⇌ Cl- + H+ + Glycolate  (cytosol)
   Genes: gva:HMPREF0424_0848

Biosynthesis of ansamycins
1. 1-deoxy-1-imino-D-erythrose 4-phosphate synthase, EC 2.2.1.1
   Aminofructose 6-phosphate + ribose-5-phosphate ⇌ Iminoerythrose 4-phosphate + Sedoheptulose7-phosphate  (cytosol)
   Genes: gva:HMPREF0424_0902

Glycosphingolipid biosynthesis - ganglio series
1. N-Acetyl-D-galactosaminyl-(N-acetylneuraminyl)-D-galactosyl-D- glucosylceramide N-acetylhexosaminohydrolase, EC 3.2.1.52
   GM2 + H2O ⇌ N-Acetyl-beta-D-galactosamine + GM3  (cytosol)
   Genes: vig:BKP57_05100

poly(ribitol phosphate) wall teichoic acid biosynthesis I (B. subtilis)
1. Udp-N-Acetyl-D-Mannosamine:N-Acetyl-Beta-D-Glucosaminyldiphosphoundecaprenol Beta-1,4-N-Acetylmannosaminyltransferase, EC 2.4.1.187
   UDP-N-acetyl-D-mannosamine + Undecaprenyl diphospho N-acetyl-glucosamine ⇌ N-Acetyl-beta-D-mannosaminyl-1,4-N-acetyl-D- glucosaminyldiphosphoundecaprenol + UDP  (cytosol)

hypotaurine degradation
1. rxn42436_c, EC 2.6.1.77
   Pyruvate + Hypotaurine ⇌ 2-sulfinoacetaldehyde + L-Alanine  (cytosol)
2. rxn44232_c
   H2O + 2-sulfinoacetaldehyde ⇌ Acetaldehyde + Sulfite  (cytosol)

glycogen degradation I
1. Maltodextrin Phosphorylase, EC 2.4.1.1
   Maltotetraose + Phosphate ⇌ Glucose-1-phosphate + Amylotriose  (cytosol)
2. RXN0-5183, EC 3.2.1.20
   Amylotriose + H2O ⇌ Maltose + ALPHA-D-GLUCOSE  (cytosol)

indole-3-acetate degradation
1. Anthranilate Hydroxylase, EC 1.14.12.1
   NADH-P-OR-NOP + O2 + 3 H+ + Anthranilate ⇌ Catechol + NAD(P)+ + CO2 + NH3  (cytosol)

trehalose biosynthesis VII
1. rxn44034_c
   UDP-glucose + D-Glucose ⇌ UDP + TRHL  (cytosol)

pyoverdine I biosynthesis
1. rxn42091_c
   L-2,4-Diaminobutyrate + 2 N5-formyl-N5-hydroxy-L-ornithine + 11 ATP + L-Glutamate + L-Lysine + L-Arginine + 2 L-Serine + L-Tyrosine + 2 L-Threonine ⇌ ferribactin + H2O + 11 PPi + 11 AMP + 22 H+  (cytosol)
2. RXN-11126
   2 N5-formyl-N5-hydroxy-L-ornithine + L-Glutamate + L-Lysine + L-Arginine + 2 L-Serine + L-Tyrosine + 2 L-Threonine + L-2,4-Diaminobutyrate ⇌ ferribactin + 12 H2O  (cytosol)

superpathway of phospholipid biosynthesis I (bacteria)
1. Acyl-Coa:Sn-Glycerol-3-Phosphate 1-O-Acyltransferase, EC 2.3.1.15
   Glycerol-3-phosphate + strcoa ⇌ 1-octadecanoyl-sn-glycerol 3-phosphate + CoA  (cytosol)

L-methionine biosynthesis IV (archaea)
1. rxn41427_c, EC 2.8.1.m
   2 Reduced-ferredoxins + 3 H+ + H2S + L-Aspartate4-semialdehyde ⇌ 2 Oxidized-ferredoxins + H2O + Homocysteine  (cytosol)

fructoselysine and psicoselysine degradation
1. rxn11510, EC 2.7.1.-, 2.7.1.218
   fructoselysine + ATP ⇌ Fructoselysine 6-phosphate + ADP + H+  (cytosol)

archaetidylserine and archaetidylethanolamine biosynthesis
1. rxn45744_c
   (2S)-2,3-bis{[(3R,7R,11R)-3,7,11,15-tetramethylhexadecyl]oxy}propyl phosphate + 16 Oxidized-ferredoxins ⇌ 2,3-Bis-O-(geranylgeranyl)glycerol 1-phosphate + 16 H+ + 16 Reduced-ferredoxins  (cytosol)
2. rxn46348_c, EC 1.3.1.101
   8 NAD(P)+ + (2S)-2,3-bis{[(3R,7R,11R)-3,7,11,15-tetramethylhexadecyl]oxy}propyl phosphate ⇌ 8 H+ + 2,3-Bis-O-(geranylgeranyl)glycerol 1-phosphate + 8 NADH-P-OR-NOP  (cytosol)

sphingolipid recycling and degradation (yeast)
1. DHS-1-P phosphatase, EC 3.1.3.-
   H2O + Sphinganine 1-phosphate → DIHYDRO-SPHINGOSINE + Phosphate  (cytosol)

assimilatory sulfate reduction II
1. SULFITE-REDUCTASE-FERREDOXIN-RXN, EC 1.8.7.1
   3 H2O + H2S + 6 Oxidized-ferredoxins ⇌ 6 H+ + Sulfite + 6 Reduced-ferredoxins  (cytosol)

superpathway of ergosterol biosynthesis I
1. squalene synthase, EC 2.5.1.21
   2 Farnesyldiphosphate + NADH-P-OR-NOP ⇌ 2 PPi + H+ + Supraene + NAD(P)+  (cytosol)

pyruvate to cytochrome bo oxidase electron transfer
1. Ubiquinol Oxidase, EC 1.10.3.-
   O2 [extracellular] + 4 H+ [extracellular] + 2 Ubiquinol-8 [extracellular] → 2 H2O [cytosol] + 4 H+ [cytosol] + 2 Ubiquinone-8 [cytosol]

Carotenoid biosynthesis
1. 4,4'-Diapophytoene:Fad Oxidoreductase, EC 1.3.8.o
   4,4'-Diaponeurosporene + 3 FADH2 → Dehydrosqualene + 3 FAD  (cytosol)
2. 4,4'-Diapophytoene:Fad Oxidoreductase, EC 1.3.8.2
   Dehydrosqualene → 4,4'-Diaponeurosporene + 6 H+  (cytosol)

hydrogen production I
1. bifurcating [FeFe] hydrogenase, EC 1.12.1.4
   NAD + 2 H2 + 2 Oxidized-ferredoxins ⇌ NADH + 3 H+ + 2 Reduced-ferredoxins  (cytosol)